Fructose and mannose metabolism in Drosophila ananassae
Subsystem of Path2Models BMID000000140618, a genome-scale metabolic model of Drosophila ananassae. It holds 19 reactions and 26 genes.
The model assigns no subsystems; reactions are grouped by the KEGG pathway of their KEGG reaction, so a group may be only a fragment of its pathway. Arrows are two-way because the pipeline did not curate directions.

1. D-fructose-1,6-bisphosphate D-glyceraldehyde-3-phosphate-lyase (glycerone-phosphate-forming) (MNXR2184_i), EC 4.1.2.13
   D-fructofuranose 1,6-bisphosphate(4-) <=> D-glyceraldehyde 3-phosphate + glycerone phosphate  (intracellular)
   Genes: Ald1 or LOC6503425
   KEGG R01068, R01070

2. D-glyceraldehyde-3-phosphate aldose-ketose-isomerase (MNXR5115_i), EC 5.3.1.1
   glycerone phosphate <=> D-glyceraldehyde 3-phosphate  (intracellular)
   Genes: Tpi
   KEGG R01015

3. D-Fructose 1-phosphate D-glyceraldehyde-3-phosphate-lyase (MNXR2185_i), EC 4.1.2.13
   D-glyceraldehyde + glycerone phosphate <=> D-fructofuranose 1-phosphate(2-)  (intracellular)
   Genes: Ald1 or LOC6503425
   KEGG R02568

4. ATP:D-fructose 1-phosphotransferase (MNXR20480_i), EC 2.7.1.3
   H(+) + ADP + D-fructofuranose 1-phosphate(2-) <=> beta-D-fructofuranose + ATP  (intracellular)
   Genes: LOC6507118 or LOC6507119 or LOC6507184 or LOC6507888
   KEGG R00866

5. D-Glucitol:NAD+ 2-oxidoreductase (MNXR55906_i), EC 1.1.1.12, 1.1.1.14, 1.1.1.15, 1.1.1.9
   H(+) + NADH(2-) + beta-D-fructofuranose <=> D-glucitol + NAD(+)  (intracellular)
   Genes: Sodh1 or Sodh2
   KEGG R00875

6. D-Glucitol:NADP+ 1-oxidoreductase (MNXR14891_i), EC 1.1.1.21
   H(+) + NADPH + alpha-D-glucose <=> D-glucitol + NADP(+)  (intracellular)
   Genes: LOC6493122 or LOC6496626 or LOC6507162 or Akr1B
   KEGG R01787

7. GDP-L-fucose:NADP+ 4-oxidoreductase (3,5-epimerizing) (MNXR2597_i), EC 1.1.1.271
   H(+) + GDP-4-dehydro-6-deoxy-alpha-D-mannose(2-) + NADPH <=> GDP-beta-L-fucose(2-) + NADP(+)  (intracellular)
   Genes: Gmer
   KEGG R05692

8. ATP:D-fructose 6-phosphotransferase (MNXR35952_i), EC 2.7.1.1, 2.7.1.4
   H(+) + ADP + beta-D-fructofuranose 6-phosphate(2-) <=> beta-D-fructofuranose + ATP  (intracellular)
   Genes: LOC6495471 or Hex-t2 or Hex-t1 or Hex-A
   KEGG R00760, R00867

9. Protein-N(pai)-phosphohistidine:sugar N(pai)-phosphotransferase (MNXR59461_i), EC 2.7.1.69
   2 H(+) + Protein histidine + D-fructofuranose 1-phosphate(2-) <=> beta-D-fructofuranose + Protein N(pi)-phospho-L-histidine  (intracellular)
   Genes: LOC6507118 or LOC6507119 or LOC6507184 or LOC6507888
   KEGG R03232

10. Protein-N(pai)-phosphohistidine:sugar N(pai)-phosphotransferase (MNXR15097_i), EC 2.7.1.69
   2 H(+) + D-mannopyranose 6-phosphate(2-) + Protein histidine <=> D-mannopyranose + Protein N(pi)-phospho-L-histidine  (intracellular)
   Genes: LOC6495471 or Hex-t2 or Hex-t1 or Hex-A
   KEGG R02630

11. ATP:D-mannose 6-phosphotransferase (MNXR2949_i), EC 2.7.1.1, 2.7.1.7
   H(+) + D-mannopyranose 6-phosphate(2-) + ADP <=> D-mannopyranose + ATP  (intracellular)
   Genes: LOC6495471 or Hex-t2 or Hex-t1 or Hex-A
   KEGG R01326

12. ATP:D-fructose-6-phosphate 1-phosphotransferase (MNXR39694_i), EC 2.7.1.11
   H(+) + D-fructofuranose 1,6-bisphosphate(4-) + ADP <=> ATP + beta-D-fructofuranose 6-phosphate(2-)  (intracellular)
   Genes: Pfk or fbp
   KEGG R00756, R04779

13. D-Fructose-1,6-bisphosphate 1-phosphohydrolase (MNXR39683_i), EC 3.1.3.11
   H2O + D-fructofuranose 1,6-bisphosphate(4-) <=> beta-D-fructofuranose 6-phosphate(2-) + phosphate  (intracellular)
   Genes: fbp or Pfk
   KEGG R00762, R04780

14. beta-D-fructose-2,6-bisphosphate 2-phosphohydrolase (MNXR35756_i), EC 3.1.3.25, 3.1.3.46
   H2O + beta-D-fructofuranose 2,6-bisphosphate(4-) <=> beta-D-fructofuranose 6-phosphate(2-) + phosphate  (intracellular)
   Genes: Pfrx
   KEGG R00763, R02731

15. D-mannose-6-phosphate aldose-ketose-isomerase (MNXR35641_i), EC 5.3.1.8
   beta-D-fructofuranose 6-phosphate(2-) <=> D-mannopyranose 6-phosphate(2-)  (intracellular)
   Genes: Mpi
   KEGG R00772, R01819

16. D-mannose 6-phosphate 1,6-phosphomutase (MNXR4351_i), EC 5.4.2.8
   alpha-D-mannose 1-phosphate(2-) <=> D-mannopyranose 6-phosphate(2-)  (intracellular)
   Genes: Pmm2
   KEGG R01818

17. GDP-mannose 4,6-hydro-lyase (GDP-4-dehydro-6-deoxy-D-mannose-forming) (MNXR2783_i), EC 4.2.1.47
   H2O + GDP-4-dehydro-6-deoxy-alpha-D-mannose(2-) <=> GDP-alpha-D-mannose  (intracellular)
   Genes: Gmd
   KEGG R00888

18. GTP:alpha-D-mannose-1-phosphate guanylyltransferase (MNXR3412_i), EC 2.7.7.13
   H(+) + GTP + alpha-D-mannose 1-phosphate(2-) <=> diphosphate(3-) + GDP-alpha-D-mannose  (intracellular)
   Genes: Gmppa or Gmppb
   KEGG R00885

19. GDP:D-mannose-1-phosphate guanylyltransferase (MNXR55693_i), EC 2.7.7.22
   H(+) + GDP-alpha-D-mannose + phosphate <=> H(+) + GDP(2-) + alpha-D-mannose 1-phosphate(2-)  (intracellular)
   Genes: Gmppa or Gmppb
   KEGG R00883